EMBL GEMs Solimonas aquatica DSM 25927: Nitrogen metabolism
Organism: Solimonas aquatica DSM 25927
8 reactions and 7 genes.
The model file names no subsystems; reactions are grouped by the subsystem or pathway that their identifiers have in BiGG, VMH, KEGG or MetaCyc, so a group may be only a fragment of its pathway.

1. Agmatine deaminase (AGMDA), EC 3.5.3.12
   Agmatine + H2O → H+ + Ammonium + N-Carbamoylputrescine  (cytosol)
   Genes: WP_093282578.1

2. N-carbamoylputrescine amidohydrolase (CBPAH)
   2 H+ + 2 H2O + N-Carbamoylputrescine → Bicarbonate + Ammonium + Putrescine  (cytosol)
   Genes: WP_093282576.1

3. Allantoinase (ALLTN), EC 3.5.2.5
   Allantoin + H2O → Allantoate + H+  (cytosol)
   Genes: WP_093286860.1 or WP_093289286.1

4. GLYCL 2 (GLYCL_2), EC 2.1.2.10
   CO2 + 5,10-Methylenetetrahydrofolate + Nicotinamide adenine dinucleotide - reduced + Ammonium → Glycine + Nicotinamide adenine dinucleotide + 5,6,7,8-Tetrahydrofolate  (cytosol)
   Genes: WP_093282505.1

5. Nitric oxide dioxygenase (NODOx), EC 1.14.12.17
   Nicotinamide adenine dinucleotide - reduced + 2 Nitric oxide + 2 O2 → H+ + Nicotinamide adenine dinucleotide + 2 Nitrate  (cytosol)
   Genes: WP_093281048.1

6. Ferredoxin-nitrate reductase (NAR_syn), EC 1.7.7.2
   2 H+ + Nitrate + 2 Reduced ferredoxin → H2O + Nitrite + 2 Oxidized ferredoxin  (cytosol)
   Genes: WP_093283254.1

7. Nitric oxide dioxygenase (NODOy), EC 1.14.12.17
   Nicotinamide adenine dinucleotide phosphate - reduced + 2 Nitric oxide + 2 O2 → H+ + Nicotinamide adenine dinucleotide phosphate + 2 Nitrate  (cytosol)
   Genes: WP_093281048.1

8. Ureidoglycolate hydrolase (UGLYCH), EC 3.5.3.19
   2 H+ + H2O + (-)-Ureidoglycolate → CO2 + Glyoxylate + 2 Ammonium  (cytosol)